Organism: Yoonia tamlensis. Proteins placed by automatic annotation (unreviewed entries).

Member: 3-hydroxyacyl-CoA dehydrogenase (EC 1.1.1.35). Genes: SAMN04488005_1992 (A0A1I6GPR3)
  a (3S)-3-hydroxyacyl-CoA + NAD(+) = a 3-oxoacyl-CoA + NADH + H(+) [RHEA:22432]

Pathway: fatty acid beta-oxidation (lipid metabolism) in Yoonia tamlensis.
